Organism: Homo sapiens

Components:
1. CCDC85C (Coiled-coil domain-containing protein 85C, UniProt A6NKD9)
2. PPP1R11 (E3 ubiquitin-protein ligase PPP1R11, UniProt O60927)
3. ZFYVE9 (Zinc finger FYVE domain-containing protein 9, UniProt O95405)
4. PPP1CC (Serine/threonine-protein phosphatase PP1-gamma catalytic subunit, UniProt P36873)
5. PPP1CA (Serine/threonine-protein phosphatase PP1-alpha catalytic subunit, UniProt P62136)
6. RASSF7 (Ras association domain-containing protein 7, UniProt Q02833)
7. PPP1R8 (Nuclear inhibitor of protein phosphatase 1, UniProt Q12972)
8. TP53BP2 (Apoptosis-stimulating of p53 protein 2, UniProt Q13625)
9. CCDC85B (Coiled-coil domain-containing protein 85B, UniProt Q15834)
10. PPP1R18 (Phostensin, UniProt Q6NYC8)
11. CNST (Consortin, UniProt Q6PJW8)
12. ZFYVE16 (Zinc finger FYVE domain-containing protein 16, UniProt Q7Z3T8)
13. LMTK2 (Serine/threonine-protein kinase LMTK2, UniProt Q8IWU2)
14. CSRNP3 (Cysteine/serine-rich nuclear protein 3, UniProt Q8WYN3)
15. PPP1R13B (Apoptosis-stimulating of p53 protein 1, UniProt Q96KQ4)
16. CSRNP1 (Cysteine/serine-rich nuclear protein 1, UniProt Q96S65)
17. C12orf57 (Protein C10, UniProt Q99622)
18. CSRNP2 (Cysteine/serine-rich nuclear protein 2, UniProt Q9H175)
19. TANC2 (Protein TANC2, UniProt Q9HCD6)
20. PLCL2 (Inactive phospholipase C-like protein 2, UniProt Q9UPR0)
21. SHOC2 (Leucine-rich repeat protein SHOC-2, UniProt Q9UQ13)

hu.MAP: huMAP3_06304.1
Evidence: machine learning method evidence used in automatic assertion (ECO:0008004)

Complex: Predicted complex C12orf57-CCDC85B-CCDC85C-CNST and others
Complex Portal accession: CPX-14617